One subsystem of EMBL GEMs Sphingobium xenophagum NBRC 107872, a genome-scale metabolic model of Sphingobium xenophagum NBRC 107872: 3 reactions and 4 genes.
The model file names no subsystems; reactions are grouped by the subsystem or pathway that their identifiers have in BiGG, VMH, KEGG or MetaCyc, so a group may be only a fragment of its pathway.

- L-Homoserine + Nicotinamide adenine dinucleotide ⇌ L-Aspartate 4-semialdehyde + H+ + Nicotinamide adenine dinucleotide - reduced in the cytosol. HSDx (EC 1.1.1.3), encoded by CJD35_RS02505 [WP_017181485_1].
- L-Allo-threonine → Acetaldehyde + Glycine in the cytosol. L-allo-Threonine Aldolase (EC 4.1.2.5), encoded by WP_019052282.1 or WP_026149433.1.
- L-Threonine → Acetaldehyde + Glycine in the cytosol. Threonine aldolase (EC 4.1.2.5), encoded by WP_019052282.1 or WP_019052530.1 or WP_026149433.1.

Genes: CJD35_RS02505, WP_019052282.1, WP_026149433.1, WP_019052530.1

Subsystem: Glycine, serine, alanine, and threonine metabolism